modelc (27410/27410-group-assigment-12): Propanoate metabolism
Organism: Vibrio natriegens NBRC 15636 = ATCC 14048 = DSM 759
3 reactions and 5 genes.
The model file names no subsystems; reactions are grouped by the subsystem or pathway that their identifiers have in BiGG, VMH, KEGG or MetaCyc, so a group may be only a fragment of its pathway.

1. Acetyl-CoA synthase (propionate) (ACS2), EC 6.2.1.17
   ATP + CoA + Propionate (n-C3:0) => AMP + Propanoyl-CoA + Diphosphate  (cytosol)
   Genes: WP_020334974.1 or WP_020336337.1

2. Propionyl-CoA carboxylase (PPCOAC), EC 6.4.1.3
   ATP + Bicarbonate + Propanoyl-CoA => ADP + H+ + (S)-Methylmalonyl-CoA + Phosphate  (cytosol)

3. (S)-Methylmalonate semialdehyde:NAD+ oxidoreductase (CoA-propanoylating) (MMTSAO), EC 1.2.1.27
   CoA + NAD+ + (S)-Methylmalonate semialdehyde => CO2 + NADH + Propanoyl-CoA  (cytosol)
   Genes: WP_020333504.1 or WP_020336438.1 or WP_024372971.1